Pathway: Pentose phosphate pathway - Ralstonia solanacearum PSI07
KEGG pathway rsl00030
Organism: Ralstonia solanacearum PSI07 (Prokaryotes > Bacteria > Betaproteobacteria > Ralstonia)
The steps and any description are KEGG's general ones. This genome's genes are matched to them by orthology.
Class: Metabolism > Carbohydrate metabolism

[Pentose phosphate pathway, non-oxidative phase, fructose-6P => ribose-5P (module M00007, complete in this genome)]
1. D-Fructose 6-phosphate + D-Glyceraldehyde 3-phosphate <=> D-Erythrose 4-phosphate + D-Xylulose 5-phosphate (R01067, EC 2.2.1.1). Catalysed by transketolase: tktA (RPSI07_0759).
2. D-Erythrose 4-phosphate + D-Fructose 6-phosphate <=> Sedoheptulose 7-phosphate + D-Glyceraldehyde 3-phosphate. Sedoheptulose 7-phosphate + D-Glyceraldehyde 3-phosphate <=> D-Erythrose 4-phosphate + D-Fructose 6-phosphate (R08575, EC 2.2.1.2). Catalysed by transaldolase: tal (RPSI07_2146).
3. Sedoheptulose 7-phosphate + D-Glyceraldehyde 3-phosphate <=> D-Ribose 5-phosphate + D-Xylulose 5-phosphate (R01641, EC 2.2.1.1). Catalysed by transketolase: tktA.
4. D-Xylulose 5-phosphate <=> D-Ribulose 5-phosphate. D-Ribulose 5-phosphate <=> D-Xylulose 5-phosphate (R01529, EC 5.1.3.1). Catalysed by ribulose-phosphate 3-epimerase: rpe (RPSI07_0625).
5. D-Ribulose 5-phosphate <=> D-Ribose 5-phosphate. D-Ribose 5-phosphate <=> D-Ribulose 5-phosphate (R01056, EC 5.3.1.6). Catalysed by ribose 5-phosphate isomerase A: rpiA (RPSI07_2145).

[Entner-Doudoroff pathway, glucose-6P => glyceraldehyde-3P + pyruvate (module M00008, complete in this genome)]
1. beta-D-Glucose 6-phosphate => D-Glucono-1,5-lactone 6-phosphate. beta-D-Glucose 6-phosphate + NADP+ <=> D-Glucono-1,5-lactone 6-phosphate + NADPH + H+ (R02736, EC 1.1.1.363, 1.1.1.49). Catalysed by glucose-6-phosphate 1-dehydrogenase: zwf (RPSI07_mp1663).
2. D-Glucono-1,5-lactone 6-phosphate => 6-Phospho-D-gluconate. D-Glucono-1,5-lactone 6-phosphate + H2O <=> 6-Phospho-D-gluconate (R02035, EC 3.1.1.31). Catalysed by 6-phosphogluconolactonase: pgl (RPSI07_mp1662); 6-phosphogluconolactonase: RPSI07_3329, RPSI07_mp0131.
3. 6-Phospho-D-gluconate => 2-Dehydro-3-deoxy-6-phospho-D-gluconate. 6-Phospho-D-gluconate <=> 2-Dehydro-3-deoxy-6-phospho-D-gluconate + H2O (R02036, EC 4.2.1.12). Catalysed by phosphogluconate dehydratase: edd (RPSI07_mp1664).
4. 2-Dehydro-3-deoxy-6-phospho-D-gluconate <=> D-Glyceraldehyde 3-phosphate + Pyruvate (R05605, EC 4.1.2.14). Catalysed by 2-dehydro-3-deoxyphosphogluconate aldolase / (4S)-4-hydroxy-2-oxoglutarate aldolase: RPSI07_mp1220.

[Pentose phosphate pathway (Pentose phosphate cycle) (module M00004, partly present)]
1. beta-D-Glucose 6-phosphate => D-Glucono-1,5-lactone 6-phosphate. Reaction R02736 (zwf), as in step 1 of module M00008. Alternatively: beta-D-Glucose 6-phosphate + NAD+ <=> D-Glucono-1,5-lactone 6-phosphate + NADH + H+ (R10907, EC 1.1.1.363). Catalysed by glucose-6-phosphate 1-dehydrogenase: zwf.
2. D-Glucono-1,5-lactone 6-phosphate => 6-Phospho-D-gluconate. Reaction R02035 (pgl, RPSI07_3329, RPSI07_mp0131), as in step 2 of module M00008.
3. 6-Phospho-D-gluconate => D-Ribulose 5-phosphate. Reaction R01528 or R10221. No gene is listed for this step.
4. D-Ribulose 5-phosphate <=> D-Xylulose 5-phosphate. Reaction R01529 (rpe), as in step 4 of module M00007.
5. From the product of step 3: D-Ribulose 5-phosphate <=> D-Ribose 5-phosphate. Reaction R01056 (rpiA), as in step 5 of module M00007.
6. D-Ribose 5-phosphate + D-Xylulose 5-phosphate <=> Sedoheptulose 7-phosphate + D-Glyceraldehyde 3-phosphate. Reaction R01641 (tktA), as in step 3 of module M00007.
7. Sedoheptulose 7-phosphate + D-Glyceraldehyde 3-phosphate <=> D-Erythrose 4-phosphate + D-Fructose 6-phosphate. Reaction R08575 (tal), as in step 2 of module M00007.
8. D-Erythrose 4-phosphate + D-Xylulose 5-phosphate <=> D-Fructose 6-phosphate + D-Glyceraldehyde 3-phosphate. Reaction R01067 (tktA), as in step 1 of module M00007.
9. D-Fructose 6-phosphate <=> alpha-D-Glucose 6-phosphate. alpha-D-Glucose 6-phosphate <=> D-Fructose 6-phosphate (R13199, EC 5.3.1.9). Catalysed by glucose-6-phosphate isomerase: pgi (RPSI07_1764).
10. alpha-D-Glucose 6-phosphate <=> beta-D-Glucose 6-phosphate (R02739, EC 5.3.1.9). Catalysed by glucose-6-phosphate isomerase: pgi.

[Further reactions]
- D-Fructose 1,6-bisphosphate <=> D-Glyceraldehyde 3-phosphate. D-Fructose 1,6-bisphosphate <=> Glycerone phosphate + D-Glyceraldehyde 3-phosphate (R01068, EC 4.1.2.13). Catalysed by fructose-bisphosphate aldolase, class II: fbaA (RPSI07_2780).
- D-Ribose 5-phosphate <=> 5-Phospho-alpha-D-ribose 1-diphosphate. ATP + D-Ribose 5-phosphate <=> AMP + 5-Phospho-alpha-D-ribose 1-diphosphate (R01049, EC 2.7.6.1). Catalysed by ribose-phosphate pyrophosphokinase: prs (RPSI07_3012).
- 2-Dehydro-3-deoxy-D-gluconate => 2-Dehydro-3-deoxy-6-phospho-D-gluconate. ATP + 2-Dehydro-3-deoxy-D-gluconate <=> ADP + 2-Dehydro-3-deoxy-6-phospho-D-gluconate (R01541, EC 2.7.1.45). Catalysed by 2-dehydro-3-deoxygluconokinase: RPSI07_mp1214.
- D-Fructose 1,6-bisphosphate => D-Fructose 6-phosphate. D-Fructose 1,6-bisphosphate + H2O <=> D-Fructose 6-phosphate + Orthophosphate (R00762, EC 3.1.3.11). Catalysed by fructose-1,6-bisphosphatase I: fbp (RPSI07_1307).
- alpha-D-Glucose 6-phosphate <=> beta-D-Fructose 6-phosphate (R02740, EC 5.3.1.9). Catalysed by glucose-6-phosphate isomerase: pgi.
- D-Gluconic acid => 6-Phospho-D-gluconate. ATP + D-Gluconic acid <=> ADP + 6-Phospho-D-gluconate (R01737, EC 2.7.1.12). Catalysed by gluconokinase: gntK (RPSI07_2929), RPSI07_mp0632.
- D-Gluconic acid <=> 2-Keto-D-gluconic acid. D-Gluconic acid + NADP+ <=> 2-Keto-D-gluconic acid + NADPH + H+ (R01739, EC 1.1.1.215). Catalysed by glyoxylate/hydroxypyruvate/2-ketogluconate reductase: RPSI07_mp0633, gyaR (RPSI07_2360).
- D-Glycerate => 2-Phospho-D-glycerate. D-Glycerate + ATP <=> 2-Phospho-D-glycerate + ADP (R08572, EC 2.7.1.165). Catalysed by glycerate 2-kinase: ttuD (RPSI07_mp1426), ttuD (RPSI07_2881).
- D-Glucose => D-Glucono-1,5-lactone. D-Glucose + Quinone <=> D-Glucono-1,5-lactone + Hydroquinone (R00305, EC 1.1.5.9). Catalysed by glucose dehydrogenase: RPSI07_2570.
- D-Ribose <=> D-Ribose 5-phosphate. ATP + D-Ribose <=> ADP + D-Ribose 5-phosphate (R01051, EC 2.7.1.15). Catalysed by ribokinase: rbsK (RPSI07_2382).
- alpha-D-Ribose 1-phosphate <=> D-Ribose 5-phosphate (R01057, EC 5.4.2.2). Catalysed by phosphomannomutase / phosphoglucomutase: cpsG (RPSI07_2659).
- Deoxyribose <=> 2-Deoxy-D-ribose 5-phosphate. 2-Deoxy-D-ribose 5-phosphate + ADP <=> Deoxyribose + ATP (R02750, EC 2.7.1.15). Catalysed by ribokinase: rbsK.

[Modules complete in this genome]
- PRPP biosynthesis, ribose-5P => PRPP (M00005)
- Pentose phosphate pathway, non-oxidative phase, fructose-6P => ribose-5P (M00007)
- Entner-Doudoroff pathway, glucose-6P => glyceraldehyde-3P + pyruvate (M00008)
